EMBL GEMs Bacillus psychrosaccharolyticus ATCC 23296: Pyruvate metabolism
Organism: Bacillus psychrosaccharolyticus ATCC 23296
11 reactions and 13 genes.
The model file names no subsystems; reactions are grouped by the subsystem or pathway that their identifiers have in BiGG, VMH, KEGG or MetaCyc, so a group may be only a fragment of its pathway.

1. Acetate kinase, EC 2.7.2.15
   Acetate + ATP <=> Acetyl phosphate + ADP  (cytosol)
   Genes: WP_040376497.1

2. Phosphotransacetylase, EC 2.3.1.8
   Acetyl-CoA + Phosphate <=> Acetyl phosphate + CoA  (cytosol)
   Genes: WP_040376336.1

3. Acetyl-CoA synthetase, EC 6.2.1.1
   Acetate + ATP + CoA => Acetyl-CoA + AMP + Diphosphate  (cytosol)
   Genes: WP_040374500.1 or WP_040375953.1

4. Acetaldehyde dehydrogenase (acetylating), EC 1.2.1.10
   Acetaldehyde + CoA + NAD+ <=> Acetyl-CoA + H+ + NADH  (cytosol)
   Genes: WP_040374339.1

5. Succinyl-CoA:acetate CoA transferase, EC 2.8.3.18
   Acetate + Succinyl-CoA <=> Acetyl-CoA + Succinate  (cytosol)
   Genes: WP_040374411.1

6. Aldose reductase (acetol)
   Acetol + H+ + NADPH => (S)-Propane-1,2-diol + NADP+  (cytosol)

7. Pyruvate formate lyase, EC 2.3.1.54
   CoA + Pyruvate => Acetyl-CoA + Formate  (cytosol)
   Genes: WP_040375940.1

8. Pyruvate Oxidase (2)
   H+ + H2O + 1.5 O2 + Phosphate + Pyruvate => Acetyl phosphate + CO2 + 2 Hydrogen peroxide  (cytosol)
   Genes: WP_040372301.1

9. Pyruvate decarboxylase, EC 4.1.1.1
   H+ + Pyruvate => Acetaldehyde + CO2  (cytosol)
   Genes: WP_040373759.1

10. Alcohol dehydrogenase  reverse rxn  acetaldehyde   ethanol, EC 1.1.1.71
   Acetaldehyde + H+ + NADH => Ethanol + NAD+  (cytosol)
   Genes: WP_040375674.1 or WP_040376309.1

11. Alcohol dehydrogenase (ethanol), EC 1.1.1.71
   Ethanol + NAD+ <=> Acetaldehyde + H+ + NADH  (cytosol)
   Genes: WP_040375529.1 or WP_040375674.1 or WP_040376161.1 or WP_040376309.1

Genes: WP_040374339.1, WP_040376497.1, WP_040374500.1, WP_040375953.1, WP_040375674.1, WP_040376309.1, WP_040375529.1, WP_040376161.1, WP_040375940.1, WP_040372301.1, WP_040376336.1, WP_040373759.1, WP_040374411.1